Organism: Flavobacterium petrolei. Proteins placed by automatic annotation (unreviewed entries).

Sub-pathway: sirohydrochlorin from precorrin-2
Step 1 of 1: precorrin-2 dehydrogenase (EC 1.3.1.76). Genes: DR871_006250 (A0A482TUA0)
  precorrin-2 + NAD(+) = sirohydrochlorin + NADH + 2 H(+) [RHEA:15613]

Pathway: siroheme biosynthesis (porphyrin-containing compound metabolism) in Flavobacterium petrolei.
